Pathway: Mycolic acid biosynthesis - Sphingomonas xanthus
KEGG pathway sxa00074
Organism: Sphingomonas xanthus (Prokaryotes > Bacteria > Alphaproteobacteria > Sphingomonas)
Projected from a reference pathway through KEGG orthologs, so not all of it need apply to this organism.
Class: Metabolism > Lipid metabolism

Reactions:
* Malonyl-CoA + Acyl-carrier protein => Malonyl-[acyl-carrier protein]. Malonyl-CoA + Acyl-carrier protein <=> CoA + Malonyl-[acyl-carrier protein] (R01626, EC 2.3.1.39). Catalysed by [acyl-carrier-protein] S-malonyltransferase: fabD (FMM02_02540).
* Apo-[acyl-carrier protein] => Acyl-carrier protein. CoA + Apo-[acyl-carrier protein] <=> Adenosine 3',5'-bisphosphate + Acyl-carrier protein (R01625, EC 2.7.8.7). Catalysed by holo-[acyl-carrier protein] synthase: FMM02_06800.

Other genes on the map:
* FMM02_02135: acyl carrier protein [K02078]
* FMM02_07700: acyl carrier protein [K02078]
* FMM02_10445: acyl carrier protein [K02078]
